Organism: Fomitopsis schrenkii. Proteins placed by automatic annotation (unreviewed entries).

Sub-pathway: thiamine diphosphate from thiamine
Step 1 of 1: thiamine diphosphokinase (EC 2.7.6.2). Genes: FOMPIDRAFT_1013342 (S8ERN4)
  thiamine + ATP = thiamine diphosphate + AMP + H(+) [RHEA:11576]

Sub-pathway: thiamine phosphate from 4-amino-2-methyl-5-diphosphomethylpyrimidine and 4-methyl-5-(2-phosphoethyl)-thiazole
Step 1 of 1: thiamine phosphate synthase (EC 2.5.1.3); hydroxyethylthiazole kinase (EC 2.7.1.50). Genes: FOMPIDRAFT_1123685 (S8E9B7)
  2-[(2R,5Z)-2-carboxy-4-methylthiazol-5(2H)-ylidene]ethyl phosphate + 4-amino-2-methyl-5-(diphosphooxymethyl)pyrimidine + 2 H(+) = thiamine phosphate + CO2 + diphosphate [RHEA:47844]
  2-(2-carboxy-4-methylthiazol-5-yl)ethyl phosphate + 4-amino-2-methyl-5-(diphosphooxymethyl)pyrimidine + 2 H(+) = thiamine phosphate + CO2 + diphosphate [RHEA:47848]
  4-methyl-5-(2-phosphooxyethyl)-thiazole + 4-amino-2-methyl-5-(diphosphooxymethyl)pyrimidine + H(+) = thiamine phosphate + diphosphate [RHEA:22328]
  5-(2-hydroxyethyl)-4-methylthiazole + ATP = 4-methyl-5-(2-phosphooxyethyl)-thiazole + ADP + H(+) [RHEA:24212]

Pathway: thiamine diphosphate biosynthesis (cofactor biosynthesis) in Fomitopsis schrenkii.
